3,4-dihydroxybenzoate biosynthesis in Millerozyma farinosa CBS 7064

Class: Aromatic compound metabolism. Proteins placed by automatic annotation (unreviewed entries).

Sub-pathway: 3,4-dihydroxybenzoate from 3-dehydroquinate
Step 1 of 2: 3-dehydroquinate dehydratase (EC 4.2.1.10). Genes: Piso0_003589 (GNLVRS01_PISO0G15648g, G8YGC0)
  3-dehydroquinate = 3-dehydroshikimate + H2O [RHEA:21096]
